Lysine degradation - Teichococcus cervicalis
KEGG pathway rcv00310
Organism: Teichococcus cervicalis (Prokaryotes > Bacteria > Alphaproteobacteria > Roseomonas)
The steps and any description are KEGG's general ones. This genome's genes are matched to them by orthology.
Class: Metabolism > Amino acid metabolism

## Reactions
  5-Oxopentanoate <=> Glutarate. 5-Oxopentanoate + NAD+ + H2O <=> Glutarate + NADH + H+ (R02401, EC 1.2.1.20). Catalysed by succinate-semialdehyde dehydrogenase / glutarate-semialdehyde dehydrogenase: PFY06_08115, PFY06_09380.
  Glutarate => Glutaryl-CoA. Glutarate + Succinyl-CoA <=> Glutaryl-CoA + Succinate (R13035, EC 2.8.3.-). Catalysed by glutaryl-CoA transferase: PFY06_10055.
  Glutaryl-CoA => Crotonoyl-CoA. Glutaryl-CoA + Electron-transferring flavoprotein <=> Crotonoyl-CoA + Reduced electron-transferring flavoprotein + CO2 (R02488, EC 1.3.8.6). Catalysed by glutaryl-CoA dehydrogenase: PFY06_15295.
  Crotonoyl-CoA => (S)-3-Hydroxybutanoyl-CoA. (S)-3-Hydroxybutanoyl-CoA <=> Crotonoyl-CoA + H2O (R03026, EC 4.2.1.17). Catalysed by enoyl-CoA hydratase: PFY06_17375.
  Acetoacetyl-CoA => Acetyl-CoA. 2 Acetyl-CoA <=> CoA + Acetoacetyl-CoA (R00238, EC 2.3.1.9). Catalysed by acetyl-CoA C-acetyltransferase: PFY06_16485, PFY06_17695, PFY06_02220, PFY06_04130.
  (R)-2-Hydroxyglutarate <=> 2-Oxoglutarate (R13036, EC 1.1.-.-). Catalysed by (R)-2-hydroxyglutarate dehydrogenase: PFY06_11190.
  [Dihydrolipoyllysine-residue succinyltransferase] S-glutaryldihydrolipoyllysine => Glutaryl-CoA. Glutaryl-CoA + Enzyme N6-(dihydrolipoyl)lysine <=> CoA + [Dihydrolipoyllysine-residue succinyltransferase] S-glutaryldihydrolipoyllysine (R02571, EC 2.3.1.61). Catalysed by 2-oxoglutarate dehydrogenase E2 component (dihydrolipoamide succinyltransferase): odhB (PFY06_05245).
  Enzyme N6-(dihydrolipoyl)lysine => Enzyme N6-(lipoyl)lysine. Enzyme N6-(dihydrolipoyl)lysine + NAD+ <=> Enzyme N6-(lipoyl)lysine + NADH + H+ (R07618, EC 1.8.1.4). Catalysed by dihydrolipoyl dehydrogenase: lpdA (PFY06_05265), lpdA (PFY06_09155).
  L-Lysine <=> (3S)-3,6-Diaminohexanoate (R00461, EC 5.4.3.2). Catalysed by lysine 2,3-aminomutase: PFY06_11545.
  D-Lysine <=> 6-Amino-2-oxohexanoate. D-Lysine + 2-Oxo acid <=> 6-Amino-2-oxohexanoate + D-Amino acid (R02851, EC 2.6.1.21). Catalysed by D-alanine transaminase: PFY06_09700.
  4-Trimethylammoniobutanal => 4-Trimethylammoniobutanoate. 4-Trimethylammoniobutanal + NAD+ + H2O <=> 4-Trimethylammoniobutanoate + NADH + H+ (R03283, EC 1.2.1.3). Catalysed by aldehyde dehydrogenase (NAD+): PFY06_06960, PFY06_12025, PFY06_21380.
